RNA biosynthesis > RNA polymerase II-dependent transcription > transcription co-activation > MEDIATOR complex > other components
Brachypodium distachyon, MapMan bin assignment (PLAZA 5.0)

Identifier: 15.3.4.4.5
Parent bin: RNA biosynthesis > RNA polymerase II-dependent transcription > transcription co-activation > MEDIATOR complex
Child terms with annotated genes: RNA biosynthesis > RNA polymerase II-dependent transcription > transcription co-activation > MEDIATOR complex > other components > component MED25 (1); RNA biosynthesis > RNA polymerase II-dependent transcription > transcription co-activation > MEDIATOR complex > other components > component MED26 (3); RNA biosynthesis > RNA polymerase II-dependent transcription > transcription co-activation > MEDIATOR complex > other components > component MED34 (1)

RNA biosynthesis > RNA polymerase II-dependent transcription > transcription co-activation > MEDIATOR complex > other components > component MED25 (1):
- LOC100843505 (mediator of RNA polymerase II transcription subunit 25)

RNA biosynthesis > RNA polymerase II-dependent transcription > transcription co-activation > MEDIATOR complex > other components > component MED26 (3):
LOC100842292 LOC100834194 LOC100843529

RNA biosynthesis > RNA polymerase II-dependent transcription > transcription co-activation > MEDIATOR complex > other components > component MED34 (1):
LOC100837005
